Organism: Legionella waltersii. Proteins placed by automatic annotation (unreviewed entries).

Sub-pathway: glutaryl-CoA from L-lysine
Step 6 of 6: dihydrolipoyllysine-residue succinyltransferase (EC 2.3.1.61). Genes: sucB (Lwal_2612, A0A0W1A2X3)
  N(6)-[(R)-dihydrolipoyl]-L-lysyl-[protein] + succinyl-CoA = N(6)-[(R)-S(8)-succinyldihydrolipoyl]-L-lysyl-[protein] + CoA [RHEA:15213]

Pathway: L-lysine degradation via saccharopine pathway (amino-acid degradation) in Legionella waltersii.
